Organism: Ananas comosus
Source: MapMan bin assignment (PLAZA 5.0)

Genes assigned to this bin (2):
- LOC109710351 (caffeoylshikimate esterase-like)
- LOC109716270 (caffeoylshikimate esterase-like)

MapMan bin: Cell wall organisation > lignin > monolignol biosynthesis > caffeoyl shikimate esterase (CSE)
Identifier: 21.6.1.3
Parent bin: Cell wall organisation > lignin > monolignol biosynthesis
